GDP-L-fucose biosynthesis via de novo pathway in Picea sitchensis

Class: Nucleotide-sugar biosynthesis. Proteins placed by automatic annotation (unreviewed entries).

Sub-pathway: GDP-L-fucose from GDP-alpha-D-mannose
Step 2 of 2: GDP-L-fucose synthase (EC 1.1.1.271). Genes: A9NW91
  GDP-beta-L-fucose + NADP(+) = GDP-4-dehydro-alpha-D-rhamnose + NADPH + H(+) [RHEA:18885]
